Organism: Paenimyroides aestuarii SCSIO 72103, genome GCF_024628805.1 (Bacteroidota); 3 of 10 orthologous groups of one pathway present.

- AcoB, Pyruvate/2-oxoglutarate/acetoin dehydrogenase complex, dehydrogenase (E1) component, beta subunit (COG0022; EC 1.2.4.1): NPX36_RS10140 (WP_257498599.1, 326 aa), NPX36_RS12085 (WP_257498973.1, 658 aa), NPX36_RS13460 (WP_257499246.1, 801 aa)
  N(6)-[(R)-lipoyl]-L-lysyl-[protein] + pyruvate + H(+) = N(6)-[(R)-S(8)-acetyldihydrolipoyl]-L-lysyl-[protein] + CO2
- AceF, Pyruvate/2-oxoglutarate dehydrogenase complex, dihydrolipoamide acyltransferase (E2) component (COG0508; EC 2.3.1.12): NPX36_RS07300 (WP_257498078.1, 557 aa), NPX36_RS08540 (WP_257498316.1, 409 aa), NPX36_RS12255 (WP_257499005.1, 434 aa)
  N(6)-[(R)-dihydrolipoyl]-L-lysyl-[protein] + acetyl-CoA = N(6)-[(R)-S(8)-acetyldihydrolipoyl]-L-lysyl-[protein] + CoA
- AcoA, TPP-dependent pyruvate or acetoin dehydrogenase subunit alpha (COG1071; EC 1.2.4.1): NPX36_RS07295 (WP_257498077.1, 332 aa), NPX36_RS12085 (WP_257498973.1, 658 aa), NPX36_RS13460 (WP_257499246.1, 801 aa)
  N(6)-[(R)-lipoyl]-L-lysyl-[protein] + pyruvate + H(+) = N(6)-[(R)-S(8)-acetyldihydrolipoyl]-L-lysyl-[protein] + CO2
Not found in this genome: PorA (COG0674), PorB (COG1013), PorG (COG1014), PorD (COG1144), PflD (COG1882), AceE (COG2609), PDC1 (COG3961)

Pathway or system: Pyruvate oxidation.
